Thiamine metabolism - Citrobacter rodentium
KEGG pathway cro00730
Organism: Citrobacter rodentium (Prokaryotes > Bacteria > Enterobacteria > Citrobacter)
Genes are placed on KEGG's reference pathway by orthology. The organism may not use every step.
Class: Metabolism > Metabolism of cofactors and vitamins

[Thiamine biosynthesis, prokaryotes, AIR (+ DXP/tyrosine) => TMP/TPP (module M00127, complete in this genome)]
1) Sulfur-carrier protein => Adenylyl-[sulfur-carrier protein]. Sulfur-carrier protein + ATP <=> Adenylyl-[sulfur-carrier protein] + Diphosphate (R07459, EC 2.7.7.73). Catalysed by sulfur carrier protein ThiS adenylyltransferase: thiF (ROD_37601).
2) Adenylyl-[sulfur-carrier protein] => Thiocarboxy-[sulfur-carrier protein]. [Enzyme]-S-sulfanylcysteine + Adenylyl-[sulfur-carrier protein] + Reduced acceptor <=> AMP + Thiocarboxy-[sulfur-carrier protein] + [Enzyme]-cysteine + Acceptor (R07461, EC 2.8.1.4). Catalysed by tRNA uracil 4-sulfurtransferase: ROD_04721.
3) New starting compound: L-Tyrosine => Iminoglycine. L-Tyrosine + S-Adenosyl-L-methionine + Reduced acceptor <=> Iminoglycine + 4-Cresol + 5'-Deoxyadenosine + L-Methionine + Acceptor (R10246, EC 4.1.99.19). Catalysed by 2-iminoacetate synthase: thiH (ROD_37631).
4) 1-Deoxy-D-xylulose 5-phosphate + Iminoglycine + Thiocarboxy-[sulfur-carrier protein] => 2-[(2R,5Z)-2-Carboxy-4-methylthiazol-5(2H)-ylidene]ethyl phosphate. 1-Deoxy-D-xylulose 5-phosphate + Iminoglycine + Thiocarboxy-[sulfur-carrier protein] <=> 2-[(2R,5Z)-2-Carboxy-4-methylthiazol-5(2H)-ylidene]ethyl phosphate + Sulfur-carrier protein + 2 H2O (R10247, EC 2.8.1.10). Catalysed by thiazole synthase: thiG (ROD_37621).
5) 2-[(2R,5Z)-2-Carboxy-4-methylthiazol-5(2H)-ylidene]ethyl phosphate => 2-(2-Carboxy-4-methylthiazol-5-yl)ethyl phosphate. Reaction R09977. No gene is listed for this step.
6) New starting compound: Aminoimidazole ribotide => 4-Amino-2-methyl-5-(phosphooxymethyl)pyrimidine. Aminoimidazole ribotide + S-Adenosyl-L-methionine <=> 4-Amino-2-methyl-5-(phosphooxymethyl)pyrimidine + 5'-Deoxyadenosine + L-Methionine + Formate + CO (R03472, EC 4.1.99.17). Catalysed by phosphomethylpyrimidine synthase: thiC (ROD_37581).
7) 4-Amino-2-methyl-5-(phosphooxymethyl)pyrimidine => 4-Amino-5-hydroxymethyl-2-methylpyrimidine diphosphate. ATP + 4-Amino-2-methyl-5-(phosphooxymethyl)pyrimidine <=> ADP + 4-Amino-5-hydroxymethyl-2-methylpyrimidine diphosphate (R04509, EC 2.7.4.7). Catalysed by hydroxymethylpyrimidine/phosphomethylpyrimidine kinase: thiD (ROD_22271).
8) 4-Amino-5-hydroxymethyl-2-methylpyrimidine diphosphate + 2-(2-Carboxy-4-methylthiazol-5-yl)ethyl phosphate => Thiamin monophosphate. 4-Amino-5-hydroxymethyl-2-methylpyrimidine diphosphate + 2-(2-Carboxy-4-methylthiazol-5-yl)ethyl phosphate <=> Thiamin monophosphate + Diphosphate + CO2 (R10712, EC 2.5.1.3). Catalysed by thiamine-phosphate pyrophosphorylase: thiE (ROD_37591).
9) Thiamin monophosphate => Thiamin diphosphate. ATP + Thiamin monophosphate <=> ADP + Thiamin diphosphate (R00617, EC 2.7.4.16). Catalysed by thiamine-monophosphate kinase: thiL (ROD_04661).

[Thiamine salvage pathway, HMP/HET => TMP (module M00899, complete in this genome)]
1) 5-(2-Hydroxyethyl)-4-methylthiazole => 4-Methyl-5-(2-phosphooxyethyl)thiazole. ATP + 5-(2-Hydroxyethyl)-4-methylthiazole <=> ADP + 4-Methyl-5-(2-phosphooxyethyl)thiazole (R04448, EC 2.7.1.50). Catalysed by hydroxyethylthiazole kinase: thiM (ROD_22281).
2) New starting compound: 4-Amino-5-hydroxymethyl-2-methylpyrimidine => 4-Amino-2-methyl-5-(phosphooxymethyl)pyrimidine. ATP + 4-Amino-5-hydroxymethyl-2-methylpyrimidine <=> ADP + 4-Amino-2-methyl-5-(phosphooxymethyl)pyrimidine (R03471, EC 2.7.1.49). Catalysed by hydroxymethylpyrimidine/phosphomethylpyrimidine kinase: thiD.
3) 4-Amino-2-methyl-5-(phosphooxymethyl)pyrimidine => 4-Amino-5-hydroxymethyl-2-methylpyrimidine diphosphate. Reaction R04509 (thiD), as in step 7 of module M00127.
4) 4-Amino-5-hydroxymethyl-2-methylpyrimidine diphosphate + 4-Methyl-5-(2-phosphooxyethyl)thiazole => Thiamin monophosphate. 4-Amino-5-hydroxymethyl-2-methylpyrimidine diphosphate + 4-Methyl-5-(2-phosphooxyethyl)thiazole <=> Diphosphate + Thiamin monophosphate (R03223, EC 2.5.1.3). Catalysed by thiamine-phosphate pyrophosphorylase: thiE.

[Further reactions]
  Thiamin monophosphate => Thiamine. Thiamin monophosphate + H2O <=> Thiamine + Orthophosphate (R02135, EC 3.1.3.1, 3.1.3.100). Catalysed by alkaline phosphatase: phoA (ROD_04271); ribosome biogenesis GTPase / thiamine phosphate phosphatase: engC (ROD_32231).
  Thiamin diphosphate => Thiamin monophosphate. Thiamin diphosphate + H2O <=> Thiamin monophosphate + Orthophosphate (R00615, EC 3.6.1.-). Catalysed by ribosome biogenesis GTPase / thiamine phosphate phosphatase: engC.
  Thiamin diphosphate => Thiamin triphosphate. Thiamin diphosphate + ADP <=> Thiamin triphosphate + AMP (R11319, EC 2.7.4.3). Catalysed by adenylate kinase: adk (ROD_05321).
  Thiamine => Thiamin monophosphate. ATP + Thiamine <=> ADP + Thiamin monophosphate (R02134, EC 2.7.1.89). Catalysed by thiamine kinase: thiK (ROD_11681).
  D-Glyceraldehyde 3-phosphate + Pyruvate => 1-Deoxy-D-xylulose 5-phosphate. Pyruvate + D-Glyceraldehyde 3-phosphate <=> 1-Deoxy-D-xylulose 5-phosphate + CO2 (R05636, EC 2.2.1.7). Catalysed by 1-deoxy-D-xylulose-5-phosphate synthase: dxs (ROD_04691).
  [Enzyme]-cysteine + L-Cysteine => [Enzyme]-S-sulfanylcysteine. [Enzyme]-cysteine + L-Cysteine <=> [Enzyme]-S-sulfanylcysteine + L-Alanine (R07460, EC 2.8.1.7). Catalysed by cysteine desulfurase: iscS (ROD_24741).

[Modules complete in this genome]
  Thiamine biosynthesis, prokaryotes, AIR (+ DXP/tyrosine) => TMP/TPP (M00127)
  Thiamine salvage pathway, HMP/HET => TMP (M00899)
